# Histidine metabolism - Comamonas sp. B21-038
KEGG pathway comb00340
Organism: Comamonas sp. B21-038 (Prokaryotes > Bacteria > Betaproteobacteria > Comamonas)
Genes are placed on KEGG's reference pathway by orthology. The organism may not use every step.
Only part of this genome's gene assignments is listed here.
Class: Metabolism > Amino acid metabolism

[Histidine biosynthesis, PRPP => histidine (module M00026, complete in this genome)]
Step 1: 5-Phospho-alpha-D-ribose 1-diphosphate <=> 1-(5-Phospho-D-ribosyl)-ATP. 1-(5-Phospho-D-ribosyl)-ATP + Diphosphate <=> ATP + 5-Phospho-alpha-D-ribose 1-diphosphate (R01071, EC 2.4.2.17). Catalysed by ATP phosphoribosyltransferase: hisG (MJ205_00850).
Step 2: 1-(5-Phospho-D-ribosyl)-ATP => Phosphoribosyl-AMP. Reaction R04035.
Step 3: Phosphoribosyl-AMP => 5-(5-Phospho-D-ribosylaminoformimino)-1-(5-phosphoribosyl)-imidazole-4-carboxamide. Phosphoribosyl-AMP + H2O <=> 5-(5-Phospho-D-ribosylaminoformimino)-1-(5-phosphoribosyl)-imidazole-4-carboxamide (R04037, EC 3.5.4.19). Catalysed by phosphoribosyl-AMP cyclohydrolase: hisI (MJ205_00915).
Step 4: 5-(5-Phospho-D-ribosylaminoformimino)-1-(5-phosphoribosyl)-imidazole-4-carboxamide <=> N-(5'-Phospho-D-1'-ribulosylformimino)-5-amino-1-(5''-phospho-D-ribosyl)-4-imidazolecarboxamide (R04640, EC 5.3.1.16). Catalysed by phosphoribosylformimino-5-aminoimidazole carboxamide ribotide isomerase: hisA (MJ205_00895).
Step 5: N-(5'-Phospho-D-1'-ribulosylformimino)-5-amino-1-(5''-phospho-D-ribosyl)-4-imidazolecarboxamide => D-erythro-1-(Imidazol-4-yl)glycerol 3-phosphate. N-(5'-Phospho-D-1'-ribulosylformimino)-5-amino-1-(5''-phospho-D-ribosyl)-4-imidazolecarboxamide + L-Glutamine <=> D-erythro-1-(Imidazol-4-yl)glycerol 3-phosphate + 1-(5'-Phosphoribosyl)-5-amino-4-imidazolecarboxamide + L-Glutamate (R04558, EC 4.3.2.10). Catalysed by imidazole glycerol-phosphate synthase subunit HisF: hisF (MJ205_00905); imidazole glycerol-phosphate synthase subunit HisH: hisH (MJ205_00890).
Step 6: D-erythro-1-(Imidazol-4-yl)glycerol 3-phosphate => 3-(Imidazol-4-yl)-2-oxopropyl phosphate. D-erythro-1-(Imidazol-4-yl)glycerol 3-phosphate <=> 3-(Imidazol-4-yl)-2-oxopropyl phosphate + H2O (R03457, EC 4.2.1.19). Catalysed by imidazoleglycerol-phosphate dehydratase: hisB (MJ205_00885).
Step 7: 3-(Imidazol-4-yl)-2-oxopropyl phosphate <=> L-Histidinol phosphate. L-Histidinol phosphate + 2-Oxoglutarate <=> 3-(Imidazol-4-yl)-2-oxopropyl phosphate + L-Glutamate (R03243, EC 2.6.1.9). Catalysed by histidinol-phosphate aminotransferase: hisC (MJ205_00880), MJ205_03455.
Step 8: L-Histidinol phosphate => L-Histidinol. Reaction R03013.
Step 9: L-Histidinol => L-Histidinal. L-Histidinol + NAD+ <=> L-Histidinal + NADH + H+ (R03012, EC 1.1.1.23). Catalysed by histidinol dehydrogenase: hisD (MJ205_00855).
Step 10: L-Histidinal => L-Histidine. L-Histidinal + H2O + NAD+ <=> L-Histidine + NADH + H+ (R01163, EC 1.1.1.23). Catalysed by histidinol dehydrogenase: hisD.

[Further reactions]
N-Formimino-L-glutamate => N-Formyl-L-glutamate. N-Formimino-L-glutamate + H2O <=> N-Formyl-L-glutamate + Ammonia (R02286, EC 3.5.3.13). Catalysed by formimidoylglutamate deiminase: MJ205_19635.
N-Formyl-L-glutamate => L-Glutamate. N-Formyl-L-glutamate + H2O <=> Formate + L-Glutamate (R00525, EC 3.5.1.68). Catalysed by N-formylglutamate deformylase: hutG (MJ205_19630).
L-Glutamate + L-Cysteine => gamma-L-Glutamyl-L-cysteine. ATP + L-Glutamate + L-Cysteine <=> ADP + Orthophosphate + gamma-L-Glutamyl-L-cysteine (R00894, EC 6.3.2.2). Catalysed by glutamate---cysteine ligase: gshA (MJ205_04605), gshA (MJ205_22220).

[Modules complete in this genome]
Histidine biosynthesis, PRPP => histidine (M00026)
